MapMan bin: Amino acid metabolism > degradation > branched-chain amino acid > leucine > methylcrotonoyl-CoA carboxylase heterodimer > subunit alpha
Species: Schrenkiella parvula
Database: MapMan bin assignment (PLAZA 5.0)
Identifier: 4.2.7.5.1.1
Parent bin: Amino acid metabolism > degradation > branched-chain amino acid > leucine > methylcrotonoyl-CoA carboxylase heterodimer

Genes assigned to this bin (1):
- Sp1g02090
